GMP biosynthesis in Modicisalibacter xianhensis

Class: Purine metabolism. Proteins placed by automatic annotation (unreviewed entries).

Sub-pathway: GMP from XMP (L-Gln route)
Step 1 of 1: GMP synthase (glutamine-hydrolyzing) (EC 6.3.5.2). Genes: guaA (SAMN04487959_10574, A0A1I3APV1)
  XMP + L-glutamine + ATP + H2O = GMP + L-glutamate + AMP + diphosphate + 2 H(+) [RHEA:11680]
